A KEGG organism pathway
Organism: Phenylobacterium zucineum (Prokaryotes > Bacteria > Alphaproteobacteria > Phenylobacterium)
Projected from a reference pathway through KEGG orthologs, so not all of it need apply to this organism.

Genes
cysE (PHZ_c2225): serine acetyltransferase [K00640; EC 2.3.1.30]
PHZ_c1144: succinoglycan biosynthesis protein [K16557; EC 2.4.-.-]
PHZ_c1143: succinoglycan biosynthesis protein [K16558; EC 2.-.-.-]
PHZ_c1150: glycosyl transferase, group 2 family protein [K16556; EC 2.4.-.-]
PHZ_c1142: putative acyltransferase [K16568]
PHZ_c1145: glycosyltransferase [K16555; EC 2.4.-.-]
PHZ_c2509: glucosyltransferase protein [K16564; EC 2.4.-.-]

This pathway is Exopolysaccharide biosynthesis - Phenylobacterium zucineum.
KEGG pathway pzu00543
Class: Metabolism > Glycan biosynthesis and metabolism

Extracellular polysaccharides or exopolysaccharides (EPS) are diverse macromolecules synthesized by microorganisms and secreted into the surrounding environment. Major parts of biofilms for bacterial communities are formed by exopolysaccharides, such as colonic acid, alginate, Psl polysaccharide, poly-N-acetyl-glucosamine and vibrio polysaccharide. Other examples of EPSs include amylovoran and stewartan in plant-pathogenic bacteria, as well as industrially used xanthan.
